Phenylacetate degradation in Saccharopolyspora karakumensis

Class: Aromatic compound metabolism. Proteins placed by automatic annotation (unreviewed entries).

Member: phenylacetate--CoA ligase (EC 6.2.1.30). Genes: paaF (E1202_00595, A0A4R5C595)
  2-phenylacetate + ATP + CoA = phenylacetyl-CoA + AMP + diphosphate [RHEA:20956]
